One subsystem of phaeogem Chrysoparadoxa australica, a genome-scale metabolic model of Chrysoparadoxa australica: 3 reactions and 1 gene.

reaction | equation | compartment | EC | gene rule | PMID
RXN-8499 | (9S)-HPODE → 9,10-epoxy-10,12Z-octadecadienoate + H2O | cytosol | - | C_australica_Contig_766_4_2 | -
RXN-8501 | 9,10-epoxy-10,12Z-octadecadienoate + H2O → (12Z)-9-hydroxy-10-oxo-octadec-12-enoate | cytosol | - | - | -
rxn07655 | 9(S)-HPOTE → 9,10-epoxy-10,12Z,15Z-octadecatrienoate + H2O | cytosol | - | C_australica_Contig_766_4_2 | -

Subsystem: 9-lipoxygenase and 9-allene oxide synthase pathway